Organism: Mus musculus (translated from human by orthology)
Evidence: text mining, prediction, high-throughput screens or automatic expansion of pathway diagrams; not curated as such by hand

Text-mined or predicted regulation:
Transcription factors without a cited paper, each regulates transcription of [this gene product]: Hnf4a [PAZAR, DoRothEA confidence D]; Tcf4 [ENCODE-proximal]

Target: Pla2g2e
Identifier: Q9QUL3
Protein name: Group IIE secretory phospholipase A2